RNA processing > organelle machinery > RNA modification > C-to-U RNA editing > PPR-type RNA editing factor activities > RNA editing factor (MEF37)
Medicago truncatula, MapMan bin assignment (PLAZA 5.0)

Identifier: 16.11.3.3.4.21
Parent bin: RNA processing > organelle machinery > RNA modification > C-to-U RNA editing > PPR-type RNA editing factor activities

Genes assigned to this bin (2):
- Medtr1g114220
- Medtr5g020650
